Pathway: Drug metabolism - other enzymes - Carassius gibelio (silver crucian carp)
KEGG pathway cgib00983
Organism: Carassius gibelio (silver crucian carp) (Eukaryotes > Animals > Fishes > Cypriniformes)
The steps and any description are KEGG's general ones. This genome's genes are matched to them by orthology.
Class: Metabolism > Xenobiotics biodegradation and metabolism

[Reactions]
* Capecitabine (JAN/USP/INN) => 5'-Deoxy-5-fluorocytidine. Capecitabine + H2O <=> 5'-Deoxy-5-fluorocytidine + 1-Pentanol + CO2 (R08220, EC 3.1.1.1). Catalysed by carboxylesterase 2: 128014156, 128014118.
* 5'-Deoxy-5-fluorocytidine => Doxifluridine (JP19/INN). 5'-Deoxy-5-fluorocytidine + H2O <=> 5'-Deoxy-5-fluorouridine + Ammonia (R08221, EC 3.5.4.5). Catalysed by cytidine deaminase: 127944613, 127935181, cdab (128022602), 128017210, cdaa (128011210).
* Doxifluridine (JP19/INN) => Fluorouracil (JP19/USP/INN). 5'-Deoxy-5-fluorouridine + Orthophosphate <=> 5-FU + 5-Deoxyribose-1-phosphate (R08222, EC 2.4.2.4). Catalysed by thymidine phosphorylase: tymp (127956340), 127977007.
* Fluorouracil (JP19/USP/INN) => 5,6-Dihydro-5-fluorouracil. 5-FU + NADPH + H+ <=> 5,6-Dihydro-5-fluorouracil + NADP+ (R08226, EC 1.3.1.2). Catalysed by dihydropyrimidine dehydrogenase (NADP+): dpydb (127951434), 127946544, 128027277.
* 5,6-Dihydro-5-fluorouracil => alpha-Fluoro-beta-ureidopropionic acid. 5,6-Dihydro-5-fluorouracil + H2O <=> alpha-Fluoro-beta-ureidopropionic acid (R08227, EC 3.5.2.2). Catalysed by dihydropyrimidinase: dpys (128030006).
* alpha-Fluoro-beta-ureidopropionic acid => alpha-Fluoro-beta-alanine. alpha-Fluoro-beta-ureidopropionic acid + H2O <=> alpha-Fluoro-beta-alanine + CO2 + Ammonia (R08228, EC 3.5.1.6). Catalysed by beta-ureidopropionase: upb1 (127962944), 128018527.
* Fluorouracil (JP19/USP/INN) <=> 5-Fluorouridine. 5-FU + alpha-D-Ribose 1-phosphate <=> 5-Fluorouridine + Orthophosphate (R08229, EC 2.4.2.3). Catalysed by uridine phosphorylase: 127970588, 127970800, upp1 (127975060), 128031217, upp2 (128020215).
* 5-Fluorouridine => 5-Fluorouridine monophosphate. 5-Fluorouridine + ATP <=> 5-Fluorouridine monophosphate + ADP (R08232, EC 2.7.1.48). Catalysed by uridine kinase: uckl1a (127962912), 127963454, 127944566, 127938735, uck1 (127941282), uck2b (127951037), si:ch211-243j20.2 (127984406), 128025508, 128018742, 128012190.
* 5-Fluorouridine monophosphate => 5-Fluorouridine diphosphate. ATP + 5-Fluorouridine monophosphate <=> ADP + 5-Fluorouridine diphosphate (R11891, EC 2.7.4.14). Catalysed by UMP-CMP kinase: cmpk1 (127951582), 128025432.
* 5-Fluorouridine diphosphate => 5-Fluorodeoxyuridine diphosphate. 5-Fluorodeoxyuridine diphosphate + Thioredoxin disulfide + H2O <=> 5-Fluorouridine diphosphate + Thioredoxin (R11893, EC 1.17.4.1). Catalysed by ribonucleoside-diphosphate reductase subunit M1: 127942045, 127986385; ribonucleoside-diphosphate reductase subunit M2: 127935085, 127938948, rrm2b (127978554), 127984438.
* 5-Fluorodeoxyuridine diphosphate => 5-Fluorodeoxyuridine triphosphate. ATP + 5-Fluorodeoxyuridine diphosphate <=> ADP + 5-Fluorodeoxyuridine triphosphate (R11895, EC 2.7.4.6). Catalysed by nucleoside-diphosphate kinase: nme4 (127951800), nme6 (127983364), nme3 (127953604), 127955031, 127934901, 127947691, 127938066, 127969159, 128015587, 128025218.
* 5-Fluorodeoxyuridine triphosphate => 5-Fluorodeoxyuridine monophosphate. 5-Fluorodeoxyuridine triphosphate + H2O <=> 5-Fluorodeoxyuridine monophosphate + Diphosphate (R11896, EC 3.6.1.23). Catalysed by dUTP diphosphatase: dut (127977563).
* 5-Fluorodeoxyuridine monophosphate => 5-Fluorodeoxyuridine diphosphate. ATP + 5-Fluorodeoxyuridine monophosphate <=> ADP + 5-Fluorodeoxyuridine diphosphate (R11892, EC 2.7.4.14). Catalysed by UMP-CMP kinase: cmpk1, 128025432.
* 5-Fluorouridine diphosphate => 5-Fluorouridine triphosphate. ATP + 5-Fluorouridine diphosphate <=> ADP + 5-Fluorouridine triphosphate (R11894, EC 2.7.4.6). Catalysed by nucleoside-diphosphate kinase: nme4, nme6, nme3, 127955031, 127934901, 127947691, 127938066, 127969159, 128015587, 128025218.
* Fluorouracil (JP19/USP/INN) <=> Floxuridine (USP/INN). 5-FU + 2-Deoxy-D-ribose 1-phosphate <=> 5-Fluorodeoxyuridine + Orthophosphate (R08230, EC 2.4.2.4). Catalysed by thymidine phosphorylase: tymp, 127977007.
* Floxuridine (USP/INN) => 5-Fluorodeoxyuridine monophosphate. 5-Fluorodeoxyuridine + ATP <=> 5-Fluorodeoxyuridine monophosphate + ADP (R08233, EC 2.7.1.21). Catalysed by thymidine kinase: 127961697, 127968566, 128021945, 128016710.
* Fluorouracil (JP19/USP/INN) => 5-Fluorouridine monophosphate. 5-FU + 5-Phospho-alpha-D-ribose 1-diphosphate <=> 5-Fluorouridine monophosphate + Diphosphate (R08231, EC 2.4.2.10). Catalysed by uridine monophosphate synthetase: umps (127964456), 128019661.
* Mercaptopurine (INN) => 6-Thiourate. 6-Mercaptopurine + 2 H2O + 2 Oxygen <=> 6-Thiourate + 2 Hydrogen peroxide (R08235, EC 1.17.3.2). Catalysed by xanthine dehydrogenase/oxidase: 127933610, 127976496.
* Mercaptopurine (INN) => 6-Methylmercaptopurine. 6-Mercaptopurine + S-Adenosyl-L-methionine <=> 6-Methylmercaptopurine + S-Adenosyl-L-homocysteine (R08236, EC 2.1.1.67). Catalysed by thiopurine S-methyltransferase: 127935394, 127978543.
* 6-Methylmercaptopurine => 6-Methylthiopurine 5'-monophosphate ribonucleotide. 6-Methylmercaptopurine + 5-Phospho-alpha-D-ribose 1-diphosphate <=> 6-Methylthiopurine 5'-monophosphate ribonucleotide + Diphosphate (R08238, EC 2.4.2.8). Catalysed by hypoxanthine phosphoribosyltransferase: 127971323, hprt1l (127947154), 128013716, 128027262.
* Mercaptopurine (INN) => 6-Thioinosine-5'-monophosphate. 6-Mercaptopurine + 5-Phospho-alpha-D-ribose 1-diphosphate <=> 6-Thioinosine-5'-monophosphate + Diphosphate (R08237, EC 2.4.2.8). Catalysed by hypoxanthine phosphoribosyltransferase: 127971323, hprt1l, 128013716, 128027262.
* 6-Thioinosine-5'-monophosphate => 6-Methylthiopurine 5'-monophosphate ribonucleotide. 6-Thioinosine-5'-monophosphate + S-Adenosyl-L-methionine <=> 6-Methylthiopurine 5'-monophosphate ribonucleotide + S-Adenosyl-L-homocysteine (R08239, EC 2.1.1.67). Catalysed by thiopurine S-methyltransferase: 127935394, 127978543.
* 6-Thioinosine-5'-monophosphate => 6-Thioxanthine 5'-monophosphate. 6-Thioinosine-5'-monophosphate + NAD+ + H2O <=> 6-Thioxanthine 5'-monophosphate + NADH + H+ (R08240, EC 1.1.1.205). Catalysed by IMP dehydrogenase: impdh2 (127963461), 127933785, 127956742, 127974377, impdh1a (127977010), 128018581.
* 6-Thioxanthine 5'-monophosphate => 6-Thioguanosine monophosphate. 6-Thioxanthine 5'-monophosphate + ATP + L-Glutamine + H2O <=> 6-Thioguanosine monophosphate + AMP + Diphosphate + L-Glutamate (R08244, EC 6.3.5.2). Catalysed by GMP synthase (glutamine-hydrolysing): 127934355, gmps (127977728).
* 6-Thioguanosine monophosphate => 6-Methylthioguanosine monophosphate. 6-Thioguanosine monophosphate + S-Adenosyl-L-methionine <=> 6-Methylthioguanosine monophosphate + S-Adenosyl-L-homocysteine (R08246, EC 2.1.1.67). Catalysed by thiopurine S-methyltransferase: 127935394, 127978543.
* 6-Mercaptopurine ribonucleoside triphosphate => 6-Thioinosine-5'-monophosphate. 6-Mercaptopurine ribonucleoside triphosphate + H2O <=> 6-Thioinosine-5'-monophosphate + Diphosphate (R08243, EC 3.6.1.66). Catalysed by XTP/dITP diphosphohydrolase: 127983928, 127938939.
* Tioguanine (INN) => 6-Thioguanosine monophosphate. Thioguanine + 5-Phospho-alpha-D-ribose 1-diphosphate <=> 6-Thioguanosine monophosphate + Diphosphate (R08245, EC 2.4.2.8). Catalysed by hypoxanthine phosphoribosyltransferase: 127971323, hprt1l, 128013716, 128027262.
* Isoniazid (JP19/USP/INN) => N-Acetylisoniazid. Acetyl-CoA + Isoniazid <=> CoA + N-Acetylisoniazid (R08248, EC 2.3.1.5). Catalysed by arylamine N-acetyltransferase: 127962690, 127962693, 127934489, 127949349, 127977538.
* Acetylhydrazine => N,N'-Diacetylhydrazine. Acetyl-CoA + Acetylhydrazine <=> CoA + N,N'-Diacetylhydrazine (R08250, EC 2.3.1.5). Catalysed by arylamine N-acetyltransferase: 127962690, 127962693, 127934489, 127949349, 127977538.
* Hydrazine => Acetylhydrazine. Acetyl-CoA + Hydrazine <=> CoA + Acetylhydrazine (R11902, EC 2.3.1.5). Catalysed by arylamine N-acetyltransferase: 127962690, 127962693, 127934489, 127949349, 127977538.
* Hepatotoxins => R-S-Glutathione. Hepatotoxins + Glutathione <=> R-S-Glutathione (R11905, EC 2.5.1.18). Catalysed by glutathione S-transferase: 127970546, 127970790, gstt1a (127962947), 127963074, gstm.3 (127963076), mgst1.1 (127956643), mgst1.2 (127956644), 127957338, 127935227, gsta.1 (127969658), 127941348, 127969936, 127978687, 127978688, 128014238, mgst3a (127984541), 127986609, 128025910, 128026206, 128026562, 128018639, mgst2 (128027540); glutathione S-transferase P: 127971698, gstp1.2 (128027703).
* Irinotecan (INN) => SN-38. Irinotecan + H2O <=> SN-38 + 1,4'-Bipiperidine-1'-carboxylic acid (R08255, EC 3.1.1.1). Catalysed by carboxylesterase 2: 128014156, 128014118.
* SN-38 => SN38 glucuronide. SN-38 + UDP-glucuronate <=> SN38 glucuronide + UDP (R08259, EC 2.4.1.17). Catalysed by glucuronosyltransferase: ugt5e1 (127963576), 127983785, 127965067, 127945932, ugt5f1 (127934383), 127946746, ugt5d1 (127966413), ugt2b6 (127957849), 127948591, 127948593, 127958781, 127968247, 127968249, 127961342, ugt5g2 (128021231), 128014293, 128014294, 128014523, 128022217, ugt5g1 (128017171), 127990013, 127990069, 127990085, 128018871, 128019681.
* SN38 glucuronide => SN-38. SN38 glucuronide + H2O <=> SN-38 + D-Glucuronate (R08260, EC 3.2.1.31). Catalysed by beta-glucuronidase: gusb (127958053), 128014904.
* NPC => SN-38. NPC + H2O <=> SN-38 + 4-Amino-1-piperidinecarboxylic acid (R08258, EC 3.1.1.1). Catalysed by carboxylesterase 2: 128014156, 128014118.

[Compounds on the reference map, across all species]
NAD+; NADP+; R-S-Glutathione; 6-Mercaptopurine; 5-Fluorodeoxyuridine monophosphate; 6-Thioinosine-5'-monophosphate; Hydrazine; Fluoroacetate; Azathioprine; Isoniazid; Isonicotinic acid; Acetylhydrazine; N-Acetylisoniazid; Thioguanine; 5-FU; SN-38; SN38 glucuronide; 5-Fluorodeoxyuridine; Capecitabine; Tegafur; 5'-Deoxy-5-fluorouridine; Carmofur; APC; NPC; 6-Thiourate; 6-Methylmercaptopurine; 6-Methylthiopurine 5'-monophosphate ribonucleotide; 6-Mercaptopurine ribonucleoside 5'-diphosphate; 6-Mercaptopurine ribonucleoside triphosphate; 6-Thioxanthine 5'-monophosphate; 6-Thioguanosine monophosphate; 6-Methylthioguanosine monophosphate; 1-Methyl-4-nitroimidazole; N,N'-Diacetylhydrazine; Isonicotinylglycine; Isoniazid pyruvate; Isoniazid alpha-ketoglutaric acid; 5,6-Dihydro-5-fluorouracil; alpha-Fluoro-beta-ureidopropionic acid; alpha-Fluoro-beta-alanine; 5-Fluorouridine; 5-Fluorouridine monophosphate; 5'-Deoxy-5-fluorocytidine; Irinotecan; 5-Fluorouridine diphosphate; 5-Fluorouridine triphosphate; 5-Fluorodeoxyuridine diphosphate; 5-Fluorodeoxyuridine triphosphate; Isonicotinoyl radical; Hepatotoxins; Isonicotinoyl-NAD adduct; Isonicotinoyl-NADP adduct
